Gluconeogenesis in Paractinoplanes atraurantiacus

Class: Carbohydrate biosynthesis. Proteins placed by automatic annotation (unreviewed entries).

Member: phosphoenolpyruvate carboxykinase (GTP) (EC 4.1.1.32). Genes: pckG (SAMN05421748_101629, A0A285F5X0)
  oxaloacetate + GTP = phosphoenolpyruvate + GDP + CO2 [RHEA:10388]
Member: fructose-bisphosphatase (EC 3.1.3.11). Genes: SAMN05421748_101638 (A0A285F4D5)
  beta-D-fructose 1,6-bisphosphate + H2O = beta-D-fructose 6-phosphate + phosphate [RHEA:11064]
Member: glucose-6-phosphate isomerase (EC 5.3.1.9). Genes: pgi (SAMN05421748_109202, A0A285IM57)
  alpha-D-glucose 6-phosphate = beta-D-fructose 6-phosphate [RHEA:11816]
Member: triose-phosphate isomerase (EC 5.3.1.1). Genes: tpiA (SAMN05421748_11184, A0A285IS91)
  D-glyceraldehyde 3-phosphate = dihydroxyacetone phosphate [RHEA:18585]
